Proteus vulgaris ZN3

Carbohydrate-active enzymes of this genome, by CAZy family (locus or protein name [GenBank protein]).
Taxonomy ID: 585
Lineage: cellular organisms; Bacteria; Pseudomonadati; Pseudomonadota; Gammaproteobacteria; Enterobacterales; Morganellaceae; Proteus
Glycoside Hydrolases (GH) in 27 proteins; GlycosylTransferases (GT) in 40 proteins; Polysaccharide Lyases (PL) in 2 proteins; Carbohydrate Esterases (CE) in 3 proteins; Auxiliary Activitys (AA) in 1 proteins; Carbohydrate-Binding Modules (CBM) in 5 proteins

GH3 (1): GTH24_07190 (NagZ) [QIF93690.1]
GH4 (3): GTH24_16495 [QIF95392.1]; GTH24_02190 [QIF92766.1]; GTH24_19135 [QIF95881.1]
GH8 (1): GTH24_19880 [QIF96020.1]
GH13 (1): GTH24_18560 [QIF95773.1]
GH23 (4): GTH24_04380 (MltC) [QIF93180.1]; GTH24_07870 [QIF93810.1]; GTH24_02940 (SltY) [QIF92904.1]; GTH24_13205 (MltF) [QIF94791.1]
GH23+CBM50+CBM50 (1): GTH24_04100 (MltD) [QIF93130.1]
GH24 (1): GTH24_07385 [QIF93726.1]
GH32 (2): GTH24_09660 [QIF94143.1]; GTH24_15665 [QIF95245.1]
GH33 (1): GTH24_19015 [QIF95859.1]
GH73 (1): GTH24_11995 (FlgJ) [QIF94582.1]
GH102 (1): GTH24_16245 (MltA) [QIF95350.1]
GH103 (1): GTH24_10010 [QIF94208.1]
GH105 (1): GTH24_14310 [QIF94997.1]
GH154 (1): GTH24_14375 [QIF95010.1]
GHnc (5): GTH24_20965 [QIF96382.1]; GTH24_17700 [QIF95615.1]; GTH24_16890 [QIF95464.1]; GTH24_21730 [QIF96511.1]; GTH24_07150 (MltG) [QIF93682.1]
GT2 (9): GTH24_14170 (BcsA) [QIF94970.1]; GTH24_17350 [QIF95549.1]; GTH24_00145 [QIF92399.1]; GTH24_00180 [QIF92406.1]; GTH24_00290 [QIF92428.1]; GTH24_19850 (BcsA) [QIF96015.1]; GTH24_07970 (ArnC) [QIF93828.1]; GTH24_00250 [QIF92420.1]; GTH24_00460 [QIF92461.1]
GT4 (8): GTH24_00280 [QIF92426.1]; GTH24_00120 [QIF92395.1]; GTH24_00125 [QIF96045.1]; GTH24_00275 [QIF92425.1]; GTH24_00165 [QIF92403.1]; GTH24_00110 [QIF92393.1]; GTH24_00160 [QIF92402.1]; GTH24_00270 [QIF92424.1]
GT5 (1): GTH24_09570 (GlgA) [QIF94128.1]
GT9 (4): GTH24_00155 (RfaQ) [QIF92401.1]; GTH24_00190 (RfaF) [QIF92408.1]; GTH24_00185 (RfaC) [QIF92407.1]; GTH24_00175 [QIF92405.1]
GT19 (1): GTH24_16075 (LpxB) [QIF95319.1]
GT26 (1): GTH24_01010 (RffM) [QIF92554.1]
GT28 (1): GTH24_14040 (MurG) [QIF94945.1]
GT30 (1): GTH24_00150 [QIF92400.1]
GT35 (1): GTH24_09575 (GlgP) [QIF94129.1]
GT51 (5): GTH24_02745 (MtgA) [QIF92869.1]; GTH24_19520 (MrcA) [QIF95955.1]; GTH24_15835 (PbpC) [QIF95276.1]; GTH24_03995 (MrcB) [QIF93109.1]; GTH24_13085 (PbpC) [QIF94771.1]
GT56 (1): GTH24_01000 [QIF92552.1]
GT83 (2): GTH24_04305 (ArnT) [QIF93167.1]; GTH24_07985 (ArnT) [QIF93831.1]
GT119 (2): GTH24_04970 (MrdB) [QIF93284.1]; GTH24_14045 (FtsW) [QIF94946.1]
GT120 (1): GTH24_01005 (WzyE) [QIF92553.1]
GT121 (1): GTH24_00130 (RfaL) [QIF92396.1]
GTnc (1): GTH24_00115 [QIF92394.1]
PL8 (2): GTH24_14300 [QIF94995.1]; GTH24_14305 [QIF94996.1]
CE9 (2): GTH24_05145 (NagA) [QIF93312.1]; GTH24_14325 (NagA) [QIF95000.1]
CE11 (1): GTH24_14010 (LpxC) [QIF96154.1]
AA10 (1): GTH24_17635 [QIF95602.1]
CBM48+GH13 (2): GTH24_09555 (GlgB) [QIF94125.1]; GTH24_09560 (GlgX) [QIF94126.1]
CBM50 (2): GTH24_10100 (MepM) [QIF94225.1]; GTH24_15875 (NlpD) [QIF95284.1]